Organism: Schrenkiella parvula
Source: MapMan bin assignment (PLAZA 5.0)

Synthetase (4):
Sp3g15570, Sp4g19160, Sp4g29070, Sp6g01690

Homocysteine hydrolase (2):
Sp3g21520, Sp7g11740

MapMan bin: Coenzyme metabolism > S-adenosyl methionine (SAM) cycle
Identifier: 7.3
Parent bin: Coenzyme metabolism
Child terms with annotated genes: Coenzyme metabolism > S-adenosyl methionine (SAM) cycle > S-adenosyl methionine synthetase (4); Coenzyme metabolism > S-adenosyl methionine (SAM) cycle > S-adenosyl homocysteine hydrolase (2)
